Galactose metabolism in Lentzea aerocolonigenes

Class: Carbohydrate metabolism. Proteins placed by automatic annotation (unreviewed entries).

Member: UDP-glucose--hexose-1-phosphate uridylyltransferase (EC 2.7.7.12). Genes: UK23_13840 (A0A0F0H4Y2)
  alpha-D-galactose 1-phosphate + UDP-alpha-D-glucose = alpha-D-glucose 1-phosphate + UDP-alpha-D-galactose [RHEA:13989]
Member: UDP-glucose 4-epimerase (EC 5.1.3.2). Genes: UK23_01265 (A0A0F0HG70)
  UDP-alpha-D-glucose = UDP-alpha-D-galactose [RHEA:22168]
